Gut microbiome atlas model msp_0371: Arginine and proline metabolism
Organism: unclassified Roseburia (metagenomic species pangenome msp_0371)
18 reactions.
The model file names no subsystems; reactions are grouped by the subsystem or pathway that their identifiers have in BiGG, VMH, KEGG or MetaCyc, so a group may be only a fragment of its pathway.

- L-Arginine + H+ → CO2 + Agmatine in the cytosol. L-Arginine carboxy-lyase (EC 4.1.1.19), no gene assigned.
- H2O + 2 H+ + N-Carbamoylputrescine → CO2 + NH3 + Putrescine in the cytosol. N-Carbamoylputrescine amidohydrolase (EC 3.5.1.53), no gene assigned.
- Acetyl-CoA + Putrescine → CoA + H+ + N-Acetylputrescine in the cytosol. Acetyl-CoA:alkane-alpha,omega-diamine N-acetyltransferase (EC 2.3.1.57), no gene assigned.
- 2-Oxoglutarate + Putrescine ⇌ L-Glutamate + 4-Aminobutanal in the cytosol. putrescine:2-oxoglutarate aminotransferase (EC 2.6.1.29, 2.6.1.82), no gene assigned.
- ATP + L-Glutamate + H+ ⇌ ADP + L-Glutamyl 5-phosphate in the cytosol. ATP:L-glutamate 5-phosphotransferase (EC 2.7.2.11), no gene assigned.
- NADP + Phosphate + L-Glutamate5-semialdehyde ⇌ NADPH + L-Glutamyl 5-phosphate in the cytosol. L-Glutamate-5-semialdehyde:NADP+ 5-oxidoreductase (phosphorylationg) (EC 1.2.1.41), no gene assigned.
- Acetyl-CoA + L-Glutamate → CoA + H+ + N-Acetyl-L-glutamate in the cytosol. Acetyl-CoA:L-glutamate N-acetyltransferase (EC 2.3.1.1), no gene assigned.
- L-Glutamate + N-Acetylornithine ⇌ Ornithine + N-Acetyl-L-glutamate in the cytosol. N2-Acetyl-L-ornithine:L-glutamate N-acetyltransferase (EC 2.3.1.35), no gene assigned.
- Ornithine + H+ → CO2 + Putrescine in the cytosol. L-Ornithine carboxy-lyase (EC 4.1.1.17), no gene assigned.
- Ornithine + Carbamoylphosphate → Phosphate + 2 H+ + Citrulline in the cytosol. Carbamoyl-phosphate:L-ornithine carbamoyltransferase (EC 2.1.3.3), no gene assigned.
- ATP + H+ + N-Acetyl-L-glutamate ⇌ ADP + n-acetylglutamyl-phosphate in the cytosol. ATP:N-acetyl-L-glutamate 5-phosphotransferase (EC 2.7.2.8), no gene assigned.
- NADP + Phosphate + 2-Acetamido-5-oxopentanoate ⇌ NADPH + n-acetylglutamyl-phosphate in the cytosol. N-Acetyl-L-glutamate-5-semialdehyde:NADP+ 5-oxidoreductase (EC 1.2.1.38), no gene assigned.
- 2-Oxoglutarate + N-Acetylornithine ⇌ L-Glutamate + 2-Acetamido-5-oxopentanoate in the cytosol. N2-Acetyl-L-ornithine:2-oxoglutarate aminotransferase (EC 2.6.1.11), no gene assigned.
- H2O + NAD + 4-Aminobutanal → NADH + 2 H+ + GABA in the cytosol. 4-aminobutanal:NAD+ 1-oxidoreductase (EC 1.2.1.19, 1.2.1.3), no gene assigned.
- NAD + L-Proline ⇌ NADH + H+ + 1-Pyrroline-5-carboxylate in the cytosol. L-Proline:NAD+ 5-oxidoreductase (EC 1.5.1.2), no gene assigned.
- NADP + L-Proline ⇌ NADPH + H+ + 1-Pyrroline-5-carboxylate in the cytosol. L-Proline:NADP+ 5-oxidoreductase (EC 1.5.1.2), no gene assigned.
- NAD + trans-4-Hydroxy-L-proline ⇌ NADH + H+ + 3-Hydroxy-L-1-pyrroline-5-carboxylate in the cytosol. trans-4-Hydroxy-L-proline:NAD+ 5-oxidoreductase (EC 1.5.1.2, 1.5.1.12), no gene assigned.
- NADP + trans-4-Hydroxy-L-proline ⇌ NADPH + H+ + 3-Hydroxy-L-1-pyrroline-5-carboxylate in the cytosol. trans-4-Hydroxy-L-proline:NADP+ 5-oxidoreductase (EC 1.5.1.2, 1.5.1.12), no gene assigned.